beta-Alanine metabolism - Phocoenobacter skyensis
KEGG pathway psky00410
Organism: Phocoenobacter skyensis (Prokaryotes > Bacteria > other Gammaproteobacteria > Phocoenobacter)
The steps and any description are KEGG's general ones. This genome's genes are matched to them by orthology.
Class: Metabolism > Metabolism of other amino acids

[Reactions]
  3-Oxopropanoate => Acetyl-CoA. 3-Oxopropanoate + CoA + NAD+ <=> Acetyl-CoA + CO2 + NADH + H+ (R00705, EC 1.2.1.18, 1.2.1.27). Catalysed by malonate-semialdehyde dehydrogenase (acetylating) / methylmalonate-semialdehyde dehydrogenase: A6B44_02930.
  3-Oxopropanoate => Acetyl-CoA. 3-Oxopropanoate + CoA + NADP+ <=> Acetyl-CoA + CO2 + NADPH + H+ (R00706, EC 1.2.1.18). Catalysed by malonate-semialdehyde dehydrogenase (acetylating) / methylmalonate-semialdehyde dehydrogenase: A6B44_02930.
  3-Aminopropanal => beta-Alanine. 3-Aminopropanal + NAD+ + H2O <=> beta-Alanine + NADH + H+ (R00904, EC 1.2.1.3). Catalysed by aldehyde dehydrogenase (NAD+): A6B44_04695.
  4-Aminobutyraldehyde => 4-Aminobutanoate. 4-Aminobutyraldehyde + NAD+ + H2O <=> 4-Aminobutanoate + NADH + H+ (R02549, EC 1.2.1.3). Catalysed by aldehyde dehydrogenase (NAD+): A6B44_04695.
